Organism: Mus musculus (translated from human by orthology)
Evidence: text mining, prediction, high-throughput screens or automatic expansion of pathway diagrams; not curated as such by hand

Text-mined or predicted regulation:
Rara (Retinoic acid receptor alpha) regulates transcription of [this gene product] [PAZAR, DoRothEA confidence D; PMID 17239240]
Transcription factors without a cited paper, each regulates transcription of [this gene product]: E2f4 [ARACNe-GTEx, PAZAR, DoRothEA confidence D]; Egr1 [JASPAR, PAZAR, DoRothEA confidence C]; Esr1, Ets1, Tfap2c [PAZAR, DoRothEA confidence D]; Hnf4a [ENCODE-proximal, PAZAR, DoRothEA confidence D]; Kmt2a, Nr2c2, Zbtb33 [ReMap, DoRothEA confidence D]

Target: Smyd5
Identifier: Q3TYX3
Protein name: Protein-lysine N-trimethyltransferase SMYD5